Organism: Pan troglodytes

Receptors in cell-cell communication lists:
- CD44: listed by ConnectomeDB2025; inferred from the human pair; PMID 2474557
- ITGA4: listed by ConnectomeDB2025; inferred from the human pair; PMID 29789438, 9233649, 9873398
- ITGB7: listed by ConnectomeDB2025; inferred from the human pair; PMID 29789438, 9233649

Ligand: MADCAM1